Protein modification > phosphorylation > CMGC protein kinase superfamily > CDK protein kinase families > protein kinase (CDK9)
Elaeis guineensis, MapMan bin assignment (PLAZA 5.0)

Identifier: 18.4.3.1.8
Parent bin: Protein modification > phosphorylation > CMGC protein kinase superfamily > CDK protein kinase families

Genes assigned to this bin (4):
- p5.00_sc00610_p0003
- p5.00_sc00211_p0024
- p5.00_sc00004_p0018
- p5.00_sc00021_p0027
